Pathway: Sulfur metabolism - Virgibacillus salarius
KEGG pathway vss00920
Organism: Virgibacillus salarius (Prokaryotes > Bacteria > Bacilli > Virgibacillus)
Genes are placed on KEGG's reference pathway by orthology. The organism may not use every step.
Only part of this genome's gene assignments is listed here.
Class: Metabolism > Energy metabolism

## Cysteine biosynthesis, serine => cysteine (module M00021, complete in this genome)
1. L-Serine => O-Acetyl-L-serine. L-Serine + Acetyl-CoA <=> O-Acetyl-L-serine + CoA (R00586, EC 2.3.1.30). Catalysed by serine O-acetyltransferase: cysE (PD280_05395).
2. O-Acetyl-L-serine + Hydrogen sulfide => L-Cysteine. O-Acetyl-L-serine + Hydrogen sulfide <=> L-Cysteine + Acetate (R00897, EC 2.5.1.47). Catalysed by cysteine synthase: cysK (PD280_05540).

## Further reactions
  Sulfate <=> Adenylyl sulfate. ATP + Sulfate <=> Diphosphate + Adenylyl sulfate (R00529, EC 2.7.7.4). Catalysed by sulfate adenylyltransferase: sat (PD280_07040).
  Adenylyl sulfate => 3'-Phosphoadenylyl sulfate. ATP + Adenylyl sulfate <=> ADP + 3'-Phosphoadenylyl sulfate (R00509, EC 2.7.1.25). Catalysed by adenylylsulfate kinase: cysC (PD280_07050).
  L-Homoserine => O-Succinyl-L-homoserine. Succinyl-CoA + L-Homoserine <=> CoA + O-Succinyl-L-homoserine (R01777, EC 2.3.1.46). Catalysed by homoserine O-succinyltransferase/O-acetyltransferase: metA (PD280_07200).

## Modules complete in this genome
  Cysteine biosynthesis, serine => cysteine (M00021)
